EMBL GEMs Pseudomonas pachastrellae JCM 12285: Glycolysis / Gluconeogenesis
Organism: Pseudomonas pachastrellae JCM 12285
13 reactions and 15 genes.
The model file names no subsystems; reactions are grouped by the subsystem or pathway that their identifiers have in BiGG, VMH, KEGG or MetaCyc, so a group may be only a fragment of its pathway.

1. Enolase, EC 4.2.1.11
   D-Glycerate 2-phosphate <-> H2O + Phosphoenolpyruvate  (cytosol)
   Genes: eno [WP_083724524_1]

2. Pyruvate kinase, EC 2.7.1.40
   ADP + H+ + Phosphoenolpyruvate -> ATP + Pyruvate  (cytosol)
   Genes: pyk [WP_083726916_1]

3. Pyruvate dehydrogenase, EC 2.3.1.12
   CoA + NAD+ + Pyruvate -> Acetyl-CoA + CO2 + NADH  (cytosol)
   Genes: aceF [WP_083725402_1] and aceE [WP_083725404_1] and lpdA [WP_083729186_1]

4. Phosphoenolpyruvate synthase, EC 2.7.9.2
   ATP + H2O + Pyruvate -> AMP + 2 H+ + Phosphoenolpyruvate + Phosphate  (cytosol)
   Genes: ppsA [WP_083725297_1]

5. Fructose-bisphosphate aldolase, EC 4.1.2.13
   D-Fructose 1,6-bisphosphate <-> Dihydroxyacetone phosphate + Glyceraldehyde 3-phosphate  (cytosol)
   Genes: fba [WP_083725726_1]

6. Triose-phosphate isomerase, EC 5.3.1.1
   Dihydroxyacetone phosphate <-> Glyceraldehyde 3-phosphate  (cytosol)
   Genes: tpiA [WP_083726862_1]

7. Glyceraldehyde-3-phosphate dehydrogenase, EC 1.2.1.59
   Glyceraldehyde 3-phosphate + NAD+ + Phosphate <-> 3-Phospho-D-glyceroyl phosphate + H+ + NADH  (cytosol)
   Genes: WP_083725973.1 or BM116_RS06195 [WP_083729073_1]

8. Glyceraldehyde-3-phosphate dehydrogenase (NAD(P)+) (phosphorylating), EC 1.2.1.59
   3-Phospho-D-glyceroyl phosphate + H+ + NADPH -> Glyceraldehyde 3-phosphate + NADP+ + Phosphate  (cytosol)
   Genes: BM116_RS06195 [WP_083729073_1]

9. Phosphoglycerate kinase, EC 2.7.2.3
   3-Phospho-D-glycerate + ATP <-> 3-Phospho-D-glyceroyl phosphate + ADP  (cytosol)
   Genes: BM116_RS08755 [WP_083725727_1]

10. Fructose-bisphosphatase, EC 3.1.3.11
   D-Fructose 1,6-bisphosphate + H2O -> D-Fructose 6-phosphate + Phosphate  (cytosol)
   Genes: BM116_RS08350 [WP_083725851_1]

11. Glucose-6-phosphate isomerase, EC 5.3.1.9
   D-Glucose 6-phosphate <-> D-Fructose 6-phosphate  (cytosol)
   Genes: pgi [WP_083727237_1]

12. Hexokinase (D-glucose:ATP), EC 2.7.1.2
   ATP + D-Glucose -> ADP + D-Glucose 6-phosphate + H+  (cytosol)

13. Phosphoglycerate mutase, EC 5.4.2.12
   D-Glycerate 2-phosphate <-> 3-Phospho-D-glycerate  (cytosol)
   Genes: BM116_RS12445 [WP_083728179_1] or gpmI [WP_083728218_1]